Isopentenyl diphosphate biosynthesis via mevalonate pathway in Colletotrichum simmondsii

Class: Isoprenoid biosynthesis. Proteins placed by automatic annotation (unreviewed entries).

Sub-pathway: isopentenyl diphosphate from (R)-mevalonate
Step 1 of 3: mevalonate kinase (EC 2.7.1.36). Genes: CSIM01_08438 (A0A135SI08)
  (R)-mevalonate + ATP = (R)-5-phosphomevalonate + ADP + H(+) [RHEA:17065]
Step 2 of 3: phosphomevalonate kinase (EC 2.7.4.2). Genes: CSIM01_11556 (A0A135RVU2)
  (R)-5-phosphomevalonate + ATP = (R)-5-diphosphomevalonate + ADP [RHEA:16341]

Not placed at a step:
Other members. Genes: CSIM01_05630 (A0A135SRL9)
